A KEGG organism pathway
Organism: Burkholderia territorii (Prokaryotes > Bacteria > Betaproteobacteria > Burkholderia)
Genes are placed on KEGG's reference pathway by orthology. The organism may not use every step.

[Reactions]
* Formaldehyde => Formate. Formaldehyde + NAD+ + H2O <=> Formate + NADH + H+ (R00604, EC 1.2.1.46). Catalysed by glutathione-independent formaldehyde dehydrogenase: WS51_08735.
* 2-Chloroethanol => Chloroacetaldehyde. 2-Chloroethanol + 2 Ferricytochrome c <=> Chloroacetaldehyde + 2 Ferrocytochrome c + 2 H+ (R05285, EC 1.1.2.8). Catalysed by alcohol dehydrogenase (cytochrome c): WS51_29325.
* Chloroacetaldehyde => Chloroacetic acid. Chloroacetaldehyde + NAD+ + H2O <=> Chloroacetic acid + NADH + H+ (R05286, EC 1.2.1.3). Catalysed by aldehyde dehydrogenase (NAD+): WS51_01145, WS51_19250, WS51_22345, WS51_28700.
* Chloroacetic acid => Glycolate. Chloroacetic acid + H2O <=> Glycolate + Hydrochloric acid (R05287, EC 3.8.1.2, 3.8.1.3). Catalysed by 2-haloacid dehalogenase: WS51_20590, WS51_28745; haloacetate dehalogenase: WS51_25150.
* trans-3-Chloro-2-propene-1-ol => trans-3-Chloroallyl aldehyde. trans-3-Chloro-2-propene-1-ol + NAD+ <=> trans-3-Chloroallyl aldehyde + NADH + H+ (R05233, EC 1.1.1.1). Catalysed by S-(hydroxymethyl)glutathione dehydrogenase / alcohol dehydrogenase: WS51_28960; alcohol dehydrogenase, propanol-preferring: WS51_05475, WS51_08530, WS51_19265, WS51_27685.
* trans-3-Chloroallyl aldehyde => trans-3-Chloroacrylic acid. trans-3-Chloroallyl aldehyde + H2O <=> trans-3-Chloroacrylic acid + 2 H+ (R05237, EC 1.2.1.3). Catalysed by aldehyde dehydrogenase (NAD+): WS51_01145, WS51_19250, WS51_22345, WS51_28700.
* cis-3-Chloro-2-propene-1-ol => cis-3-Chloroallyl aldehyde. cis-3-Chloro-2-propene-1-ol + NAD+ <=> cis-3-Chloroallyl aldehyde + NADH + H+ (R05234, EC 1.1.1.1). Catalysed by S-(hydroxymethyl)glutathione dehydrogenase / alcohol dehydrogenase: WS51_28960; alcohol dehydrogenase, propanol-preferring: WS51_05475, WS51_08530, WS51_19265, WS51_27685.
* cis-3-Chloroallyl aldehyde => cis-3-Chloroacrylic acid. cis-3-Chloroallyl aldehyde + H2O <=> cis-3-Chloroacrylic acid + 2 H+ (R05238, EC 1.2.1.3). Catalysed by aldehyde dehydrogenase (NAD+): WS51_01145, WS51_19250, WS51_22345, WS51_28700.

This pathway is Chloroalkane and chloroalkene degradation - Burkholderia territorii.
KEGG pathway btei00625
Class: Metabolism > Xenobiotics biodegradation and metabolism
